Organism: Amphilophus citrinellus. Proteins placed by automatic annotation (unreviewed entries).

Sub-pathway: acetoacetyl-CoA from succinyl-CoA
Step 1 of 1: 3-oxoacid CoA-transferase (EC 2.8.3.5). Genes: ENSACIG00000003552.1 (A0A3Q0QY40)
  a 3-oxo acid + succinyl-CoA = a 3-oxoacyl-CoA + succinate [RHEA:24564]

Pathway: succinyl-CoA degradation (ketone metabolism) in Amphilophus citrinellus.
